Organism: Sorghum bicolor
Source: MapMan bin assignment (PLAZA 5.0)

Genes assigned to this bin (2):
- LOC8055398 (NAP1-related protein 2)
- LOC8057472 (NAP1-related protein 1)

MapMan bin: Chromatin organisation > histone chaperone activities > histone chaperone (NRP)
Identifier: 12.2.7
Parent bin: Chromatin organisation > histone chaperone activities
